Organism: Sugiyamaella lignohabitans. Proteins placed by automatic annotation (unreviewed entries).

Sub-pathway: L-methionine from S-methyl-5-thio-alpha-D-ribose 1-phosphate
Step 1 of 6: S-methyl-5-thioribose-1-phosphate isomerase (EC 5.3.1.23). Genes: MRI1 (AWJ20_4187, A0A161HJ59)
  5-(methylsulfanyl)-alpha-D-ribose 1-phosphate = 5-(methylsulfanyl)-D-ribulose 1-phosphate [RHEA:19989]
Step 5 of 6: acireductone dioxygenase (Ni(2+)-requiring) (EC 1.13.11.53); acireductone dioxygenase (Fe(2+)-requiring) (EC 1.13.11.54). Genes: ADI1 (AWJ20_4826, A0A167EBM8)
  1,2-dihydroxy-5-(methylsulfanyl)pent-1-en-3-one + O2 = 3-(methylsulfanyl)propanoate + CO + formate + 2 H(+) [RHEA:14161]
  1,2-dihydroxy-5-(methylsulfanyl)pent-1-en-3-one + O2 = 4-methylsulfanyl-2-oxobutanoate + formate + 2 H(+) [RHEA:24504]

Pathway: L-methionine biosynthesis via salvage pathway (amino-acid biosynthesis) in Sugiyamaella lignohabitans.
